Organism: Phyllostomus discolor. Proteins placed by automatic annotation (unreviewed entries).

Sub-pathway: L-asparagine from L-aspartate (L-Gln route)
Step 1 of 1: asparagine synthase (glutamine-hydrolyzing) (EC 6.3.5.4). Genes: ASNS (A0A6J2MUF9)
  L-aspartate + L-glutamine + ATP + H2O = L-asparagine + L-glutamate + AMP + diphosphate + H(+) [RHEA:12228]

Pathway: L-asparagine biosynthesis (amino-acid biosynthesis) in Phyllostomus discolor.
